Organism: Candidatus Accumulibacter aalborgensis. Proteins placed by automatic annotation (unreviewed entries).

Member: cytochrome-c oxidase (EC 7.1.1.9). Genes: ctaD (ACCAA_10158, A0A1A8XH27), fixN (ACCAA_310025, A0A1A8XQM7)
  4 Fe(II)-[cytochrome c] + O2 + 8 H(+)(in) = 4 Fe(III)-[cytochrome c] + 2 H2O + 4 H(+)(out) [RHEA:11436]
Other members. Genes: ccoP (ACCAA_310028, A0A1A8XNP4)

Pathway: oxidative phosphorylation (energy metabolism) in Candidatus Accumulibacter aalborgensis.
